Organism: Aegilops tauschii
Source: MapMan bin assignment (PLAZA 5.0)

Phase (8):
AET1Gv20971100, AET3Gv20285700, AET3Gv20736800, AET4Gv20037300, AET4Gv20556900, AET5Gv20460600, AET5Gv20520800, AET7Gv20417400

Transfer phase (9):
AET0Gv20024400, AET1Gv20253200, AET2Gv21290700, AET7Gv20536600, AET4Gv20882800, AET3Gv20701400, AET5Gv20629700, AET4Gv20113300, AET4Gv20143700

Export (2):
AET2Gv20051700, AET4Gv20456300

MapMan bin: Coenzyme metabolism > iron-sulfur cluster assembly machinery > mitochondrial ISC system
Identifier: 7.11.2
Parent bin: Coenzyme metabolism > iron-sulfur cluster assembly machinery
Child terms with annotated genes: Coenzyme metabolism > iron-sulfur cluster assembly machinery > mitochondrial ISC system > assembly phase (8); Coenzyme metabolism > iron-sulfur cluster assembly machinery > mitochondrial ISC system > transfer phase (9); Coenzyme metabolism > iron-sulfur cluster assembly machinery > mitochondrial ISC system > export machinery (2)
